guanosine deoxyribonucleotides de novo biosynthesis I

Organism: Brachypodium distachyon
Source: BrachypodiumCyc table of 20230103 (computationally predicted pathway/genome database)

Steps:
1. GDP + a reduced thioredoxin => dGDP + an oxidized thioredoxin + H2O (EC 1.17.4.1; GDPREDUCT-RXN)
   no enzyme is linked to this step in the database
2. ATP + dGDP => ADP + dGTP (EC 2.7.4.6; DGDPKIN-RXN)
   enzyme: nucleoside-diphosphate kinase, encoded by Bradi4g05300, Bradi3g46220, Bradi3g33570, Bradi2g14210, Bradi1g51830, Bradi1g27120, Bradi1g25175

Genes (7): Bradi4g05300, Bradi3g46220, Bradi3g33570, Bradi2g14210, Bradi1g51830, Bradi1g27120, Bradi1g25175

Identifier: PWY-7226
Pathway class: Guanosine Deoxyribonucleotide De Novo Biosynthesis
Part of: superpathway of purine nucleotides de novo biosynthesis I
Linked pathways: GDP -> guanosine ribonucleotides de novo biosynthesis
Evidence in the reference record: experimental

Summary (from the reference record of this pathway):
Once the ribonucleoside GDP is formed (see guanosine ribonucleotides de novo biosynthesis), it can be reduced to the deoxy form dGDP by the enzyme ribonucleoside diphosphate reductase. This enzyme can only accept ribonucleoside diphosphates, and are inacative with the mono- or triphosphate forms. dGDP is phosphorylated to the DNA precursor dGTP by the broad-substrate range nucleoside diphosphate kinase. This pathway is universal, and is found in archaea, bacteria, plants, fungi and animals.
